One subsystem of Path2Models BMID000000141615, a genome-scale metabolic model of Treponema paraluiscuniculi (strain Cuniculi A): 1 reaction.
The model assigns no subsystems; reactions are grouped by the KEGG pathway of their KEGG reaction, so a group may be only a fragment of its pathway. Arrows are two-way because the pipeline did not curate directions.

reaction | equation | compartment | EC | gene rule | PMID
R08099 | geranial <=> neral | intracellular | - | - | -

Subsystem: Geraniol degradation